External stimuli response > salinity > SOS (Salt Overly Sensitive) signalling pathway > sodium:proton antiporter (SOS1)
Utricularia gibba, MapMan bin assignment (PLAZA 5.0)

Identifier: 26.6.1.2
Parent bin: External stimuli response > salinity > SOS (Salt Overly Sensitive) signalling pathway

Genes assigned to this bin (2):
- unitig_27.g25301
- unitig_699.g19544
